Riboflavin biosynthesis in endosymbiont of Escarpia spicata

Class: Cofactor biosynthesis. Proteins placed by automatic annotation (unreviewed entries).

Sub-pathway: 2-hydroxy-3-oxobutyl phosphate from D-ribulose 5-phosphate
Step 1 of 1: 3,4-dihydroxy-2-butanone-4-phosphate synthase (EC 4.1.99.12). Genes: ribB (DIZ78_13485, A0A370DF50)
  D-ribulose 5-phosphate = (2S)-2-hydroxy-3-oxobutyl phosphate + formate + H(+) [RHEA:18457]

Sub-pathway: 5-amino-6-(D-ribitylamino)uracil from GTP
Step 2 of 4: diaminohydroxyphosphoribosylaminopyrimidine deaminase (EC 3.5.4.26); 5-amino-6-(5-phosphoribosylamino)uracil reductase (EC 1.1.1.193). Genes: ribD (DIZ78_13475, A0A370DF78)
  2,5-diamino-6-hydroxy-4-(5-phosphoribosylamino)-pyrimidine + H2O + H(+) = 5-amino-6-(5-phospho-D-ribosylamino)uracil + NH4(+) [RHEA:21868]
  5-amino-6-(5-phospho-D-ribitylamino)uracil + NADP(+) = 5-amino-6-(5-phospho-D-ribosylamino)uracil + NADPH + H(+) [RHEA:17845]

Sub-pathway: riboflavin from 2-hydroxy-3-oxobutyl phosphate and 5-amino-6-(D-ribitylamino)uracil
Step 1 of 2: 6,7-dimethyl-8-ribityllumazine synthase (EC 2.5.1.78). Genes: ribH (DIZ78_13490, A0A370DFA4)
  (2S)-2-hydroxy-3-oxobutyl phosphate + 5-amino-6-(D-ribitylamino)uracil = 6,7-dimethyl-8-(1-D-ribityl)lumazine + phosphate + 2 H2O + H(+) [RHEA:26152]
